Betaine biosynthesis via choline pathway in Amycolatopsis pretoriensis

Class: Amine and polyamine biosynthesis. Proteins placed by automatic annotation (unreviewed entries).

Sub-pathway: betaine aldehyde from choline (cytochrome c reductase route)
Step 1 of 1: choline dehydrogenase (EC 1.1.99.1). Genes: SAMN05421837_10374 (A0A1H5QIV5)
  choline + A = betaine aldehyde + AH2 [RHEA:17433]
